# Rhou
Organism: Mus musculus (translated from human by orthology)
Modification: phosphorylation
Evidence: text mining, prediction, high-throughput screens or automatic expansion of pathway diagrams; not curated as such by hand; the effect may be indirect
Protein name: Rho-related GTP-binding protein RhoU

Proteins and sites reported downstream:
1. Pxn: Ser272 [REACH, Sparser; PMID 26598620]